EMBL GEMs Nonlabens sediminis NBRC 100970: Oxidative Phosphorylation
Organism: Nonlabens sediminis NBRC 100970
7 reactions and 12 genes.
The model file names no subsystems; reactions are grouped by the subsystem or pathway that their identifiers have in BiGG, VMH, KEGG or MetaCyc, so a group may be only a fragment of its pathway.

- 4 H+ [cytosol] + 0.5 O2 [periplasm] + 2 Ferrocytochrome c6 [periplasm] -> 2 H+ [periplasm] + H2O [periplasm] + 2 Ferricytochrome c6 [periplasm]. Cytochrome c oxidase, synechocystis (2 protons), encoded by WP_060523684.1 and WP_085775319.1 and WP_085775372.1.
- Ubiquinone-8 [cytosol] + D-Glucose [periplasm] + H2O [periplasm] -> Ubiquinol-8 [cytosol] + D-Gluconate [periplasm] + H+ [periplasm]. Glucose dehydrogenase (ubiquinone-8 as acceptor) (periplasm), encoded by WP_085774876.1.
- H+ + NADPH + Ubiquinone-8 -> NADP+ + Ubiquinol-8 in the cytosol. NADPH Quinone Reductase (Ubiquinone-8), encoded by WP_085774795.1.
- H+ + Menaquinone 8 + NADPH -> Menaquinol 8 + NADP+ in the cytosol. NADPH Quinone Reductase (Menaquinone-8), encoded by WP_085774795.1.
- H+ + NADPH + Oxidized thioredoxin -> NADP+ + Reduced thioredoxin in the cytosol. Thioredoxin reductase (NADPH) (EC 1.8.1.9), encoded by WP_042276125.1 or WP_060525006.1 or WP_085774314.1 or WP_085775306.1 or WP_085775699.1 or (WP_042276125.1 and WP_085774314.1) or (WP_042279663.1 and WP_085774314.1) or (WP_085774314.1 and WP_085774622.1) or (WP_085774314.1 and WP_085775699.1).
- 2-Demethylmenaquinol 8 [cytosol] + Dimethyl sulfoxide [extracellular space] -> 2-Demethylmenaquinone 8 [cytosol] + Dimethyl sulfide [extracellular space] + H2O [extracellular space]. Dimethyl sulfoxide reductase (Demethylmenaquinol 8), no gene assigned.
- 2-Demethylmenaquinone 8 + H+ + NADPH -> 2-Demethylmenaquinol 8 + NADP+ in the cytosol. NADPH Quinone Reductase (2-Demethylmenaquinone-8), encoded by WP_085774795.1.